Organism: Perca flavescens. Proteins placed by automatic annotation (unreviewed entries).

Other members. Genes: EPR50_G00073540 (A0A484D4U2), EPR50_G00043180 (A0A484DGJ8), EPR50_G00003600 (A0A484DPK3)

Pathway: protein neddylation (protein modification) in Perca flavescens.
